Bacterial secretion system - Marinovum algicola
KEGG pathway malg03070
Organism: Marinovum algicola (Prokaryotes > Bacteria > Alphaproteobacteria > Marinovum)
Derived from the reference map by orthology, which does not show that the pathway is active here.
Class: Environmental Information Processing > Membrane transport

Genes
- MALG_02911: type I secretion outer membrane protein, TolC family [K12340]
- MALG_00729: Type II secretory pathway, component PulD [K02453]
- MALG_03952: general secretion pathway protein D [K02453]
- MALG_03951: general secretion pathway protein C [K02452]
- MALG_00731: Type II secretory pathway, component PulF [K02455]
- MALG_03944: Type II secretory pathway, component PulF [K02455]
- MALG_00719: general secretion pathway protein G [K02456]
- MALG_03948: Type II secretion pathway, component PulG [K02456]
- MALG_03949: Type II secretion pathway, component PulH [K02457]
- MALG_00721: general secretion pathway protein I [K02458]
- MALG_03950: general secretion pathway protein I [K02458]
- MALG_00722: type II secretion system protein OutJ [K02459]
- MALG_03942: Type II secretory pathway, component PulJ [K02459]
- MALG_00723: Type II secretory pathway, component PulK [K02460]
- MALG_03941: Type II secretory pathway, component PulK [K02460]
- MALG_00724: Type II secretory pathway, component PulL [K02461]
- MALG_03947: Type II secretory pathway, component PulL [K02461]
- MALG_00725: Type II secretory pathway, component PulM [K02462]
- MALG_03946: Type II secretory pathway, component PulM [K02462]
- MALG_00730: Type II secretory pathway, ATPase PulE [K02454; EC 7.4.2.8]
- MALG_03945: Type II secretory pathway, ATPase PulE/Tfp pilus assembly pathway, ATPase PilB [K02454; EC 7.4.2.8]
- MALG_01323: protein-export membrane protein, SecD/SecF family [K03072]
- MALG_01322: protein-export membrane protein, SecD/SecF family [K03074]
- MALG_02973: preprotein translocase, SecE subunit, bacterial [K03073]
- MALG_02204: protein translocase, SecG subunit [K03075]
- MALG_00466: preprotein translocase, SecY subunit [K03076]
- MALG_01324: preprotein translocase, YajC subunit [K03210]
- MALG_00495: membrane protein insertase, YidC/Oxa1 family, N-terminal domain protein [K03217]
- MALG_03448: preprotein translocase, SecA subunit [K03070; EC 7.4.2.8]
- MALG_01038: signal recognition particle-docking protein FtsY [K03110]
- MALG_03589: protein-export chaperone SecB [K03071]
- MALG_00786: signal recognition particle protein [K03106; EC 3.6.5.4]
- MALG_02328: Sec-independent protein secretion pathway component [K03116]
- MALG_02327: twin arginine-targeting protein translocase TatB [K03117]
- MALG_02326: Twin arginine targeting (Tat) protein translocase TatC [K03118]
- MALG_03716: Type IV secretory pathway, VirB2 component (pilins) [K03197]
- MALG_04663: Type IV secretory pathway, VirB2 component (pilins) [K03197]
- MALG_03715: Type IV secretory pathway, VirB3 component [K03198]
- MALG_03711: Type IV secretory pathway, VirB5 component [K03200]
- MALG_04658: Minor pilin of type IV secretion complex VirB5 [K03200]
- MALG_03709: Type IV secretory pathway, VirB9 component [K03204]
- MALG_04656: Type IV secretory pathway, VirB9 component [K03204]
- MALG_03704: Type IV secretory pathway, VirB6 component [K03201]
- MALG_04651: Type IV secretory pathway, VirB6 component [K03201]
- MALG_03710: Type IV secretory pathway, component VirB8 [K03203]
- MALG_04657: Type IV secretory pathway, component VirB8 [K03203]
- MALG_03708: Type IV secretory pathway, VirB10 component [K03195]
- MALG_04655: Type IV secretory pathway, VirB10 component [K03195]
- MALG_03714: Type IV secretory pathway, VirB4 component [K03199; EC 7.4.2.8]
- MALG_04661: Type IV secretory pathway, VirB4 component [K03199; EC 7.4.2.8]
- MALG_03707: Flp pilus assembly protein, ATPase CpaF [K03196; EC 7.4.2.8]
- MALG_04654: Type IV secretion complex VirB11 [K03196; EC 7.4.2.8]
- MALG_03701: Type IV secretory pathway, VirD4 component [K03205; EC 7.4.2.8]
- MALG_04627: Type IV secretory pathway, VirD4 component [K03205; EC 7.4.2.8]
- MALG_01481: Type IV secretory pathway, VirD4 component [K03205; EC 7.4.2.8]
